L-threonine biosynthesis in Novimethylophilus kurashikiensis

Class: Amino-acid biosynthesis. Proteins placed by automatic annotation (unreviewed entries).

Sub-pathway: L-threonine from L-aspartate
Step 1 of 5: aspartate kinase (EC 2.7.2.4). Genes: lysC (NMK_1731, A0A2R5F7K1)
  L-aspartate + ATP = 4-phospho-L-aspartate + ADP [RHEA:23776]
Step 2 of 5: aspartate-semialdehyde dehydrogenase (EC 1.2.1.11). Genes: asd (NMK_2715, A0A2R5FA51)
  L-aspartate 4-semialdehyde + phosphate + NADP(+) = 4-phospho-L-aspartate + NADPH + H(+) [RHEA:24284]
Step 4 of 5: homoserine kinase (EC 2.7.1.39). Genes: thrB2 (NMK_1757, A0A2R5FBB4)
  L-homoserine + ATP = O-phospho-L-homoserine + ADP + H(+) [RHEA:13985]

Not placed at a step:
Other members. Genes: metL (NMK_2567, A0A2R5F9S6)
